Organism: Vibrio celticus. Proteins placed by automatic annotation (unreviewed entries).

Member: glucose-1-phosphate adenylyltransferase (EC 2.7.7.27). Genes: glgC_1 (VCE7224_03576, A0A1C3JI56), glgC_2 (VCE7224_03672, A0A1C3JII2)
  alpha-D-glucose 1-phosphate + ATP + H(+) = ADP-alpha-D-glucose + diphosphate [RHEA:12120]
Member: starch synthase (EC 2.4.1.21). Genes: glgA (VCE7224_03577, A0A1C3JHZ8)
  [(1->4)-alpha-D-glucosyl](n) + ADP-alpha-D-glucose = [(1->4)-alpha-D-glucosyl](n+1) + ADP + H(+) [RHEA:18189]
Other members. Genes: glgB (VCE7224_02174, A0A1C3JE87)

Pathway: glycogen biosynthesis (glycan biosynthesis) in Vibrio celticus.
